Nitrogen metabolism in Moraxella caviae CCUG 355
Subsystem of EMBL GEMs Moraxella caviae CCUG 355, a genome-scale metabolic model of Moraxella caviae CCUG 355. It holds 3 reactions and 3 genes.
The model file names no subsystems; reactions are grouped by the subsystem or pathway that their identifiers have in BiGG, VMH, KEGG or MetaCyc, so a group may be only a fragment of its pathway.

- CO2 + 5,10-Methylenetetrahydrofolate + Nicotinamide adenine dinucleotide - reduced + Ammonium -> Glycine + Nicotinamide adenine dinucleotide + 5,6,7,8-Tetrahydrofolate in the cytosol. GLYCL 2 (EC 2.1.2.10), encoded by WP_078276541.1.
- CO2 + H2O <-> Carbonic acid in the cytosol. Carboxylic acid dissociation, encoded by WP_078276741.1.
- Menaquinol 8 [cytosol] + 2 Nitric oxide [periplasm] -> Menaquinone 8 [cytosol] + H2O [periplasm] + Nitrous oxide [periplasm]. Nitric Oxide reductase (cytochrome b) periplasmic, encoded by WP_078275955.1.

Genes: WP_078276541.1, WP_078276741.1, WP_078275955.1